# Xylella taiwanensis PLS429

Carbohydrate-active enzymes of this genome, by CAZy family (locus or protein name [GenBank protein]).
Taxonomy ID: 1444770
Lineage: cellular organisms; Bacteria; Pseudomonadati; Pseudomonadota; Gammaproteobacteria; Lysobacterales; Lysobacteraceae; Xylella
Glycoside Hydrolases (GH) in 28 proteins; GlycosylTransferases (GT) in 28 proteins; Polysaccharide Lyases (PL) in 1 proteins; Carbohydrate Esterases (CE) in 2 proteins; Carbohydrate-Binding Modules (CBM) in 5 proteins

GH2
  LPH62_05185 [UFN25847.1]
GH3
  LPH62_03230 [UFN26012.1]
  LPH62_05190 [UFN25848.1]
  LPH62_10515 (NagZ) [UFN24728.1]
GH5
  LPH62_04605 [UFN25750.1]
GH5+CBM2
  LPH62_05335 [UFN25877.1]
GH5+CBM63
  LPH62_05360 [UFN25882.1]
GH6+CBM2
  LPH62_11710 [UFN26159.1]
GH18
  LPH62_05175 [UFN25845.1]
GH20
  LPH62_05180 [UFN25846.1]
GH23
  LPH62_03830 [UFN25620.1]
  LPH62_09730 [UFN24598.1]
GH24
  LPH62_00665 [UFN25071.1]
  LPH62_08880 [UFN24448.1]
  LPH62_11090 (fragment) [UFN24827.1]
  LPH62_11505 [UFN24891.1]
GH25
  LPH62_11360 [UFN24865.1]
GH29
  LPH62_04650 [UFN25758.1]
  LPH62_06195 [UFN23994.1]
GH35
  LPH62_05210 [UFN25852.1]
GH92
  LPH62_05205 [UFN25851.1]
GH103
  LPH62_00810 (MltB) [UFN25961.1]
GH125
  LPH62_05200 [UFN25850.1]
GH144
  LPH62_09975 [UFN24637.1]
GH186
  LPH62_04500 [UFN25730.1]
GHnc
  LPH62_07560 [UFN24225.1]
  LPH62_00815 [UFN25097.1]
  LPH62_09825 (MltG) [UFN26115.1]
GT2
  LPH62_01445 [UFN25214.1]
  LPH62_02760 [UFN25436.1]
  LPH62_11240 [UFN26149.1]
  LPH62_11195 (MdoH) [UFN24845.1]
  LPH62_06560 [UFN24054.1]
  LPH62_11250 [UFN24851.1]
  LPH62_11045 [UFN24818.1]
GT4
  LPH62_05045 [UFN25822.1]
  LPH62_02025 [UFN25315.1]
  LPH62_10475 [UFN24722.1]
  LPH62_06175 [UFN23990.1]
GT4+GT4
  LPH62_02780 [UFN25440.1]
  LPH62_05005 [UFN25816.1]
GT9
  LPH62_11185 [UFN24843.1]
GT19
  LPH62_07795 (LpxB) [UFN24263.1]
GT26
  LPH62_10495 [UFN26133.1]
GT28
  LPH62_05410 (MurG) [UFN25890.1]
GT30
  LPH62_06190 (WaaA) [UFN23993.1]
GT51
  LPH62_11300 (MtgA) [UFN26152.1]
  LPH62_01265 (PbpC) [UFN25182.1]
  LPH62_03555 [UFN25571.1]
  LPH62_05020 (MrcB) [UFN26037.1]
GT70
  LPH62_10490 [UFN26132.1]
GT119
  LPH62_05415 (FtsW) [UFN25891.1]
  LPH62_09375 (RodA) [UFN24537.1]
GT121
  LPH62_11040 [UFN24817.1]
  LPH62_06180 [UFN23991.1]
GTnc
  LPH62_05015 [UFN25818.1]
PL9
  LPH62_07475 [UFN24216.1]
CE9
  LPH62_02060 (NagA) [UFN25322.1]
CE11
  LPH62_05380 (LpxC) [UFN25886.1]
CBM50
  LPH62_05140 [UFN25840.1]
  LPH62_08130 [UFN24321.1]